Glycine biosynthesis in Saliniradius amylolyticus

Class: Amino-acid biosynthesis. Proteins placed by automatic annotation (unreviewed entries).

Sub-pathway: glycine from L-serine
Step 1 of 1: glycine hydroxymethyltransferase (EC 2.1.2.1). Genes: glyA (HMF8227_00923, A0A2S2E193)
  (6R)-5,10-methylene-5,6,7,8-tetrahydrofolate + glycine + H2O = (6S)-5,6,7,8-tetrahydrofolate + L-serine [RHEA:15481]
